AGORA2 Tetragenococcus koreensis NBRC 106072: Pyrimidine catabolism
Organism: Tetragenococcus koreensis NBRC 106072
8 reactions and 8 genes.

1. Cytosine Deaminase (CSND), EC 3.5.4.1
   cytosine + H2O + H+ => Ammonium + uracil  (cytosol)
   Genes: Tetragenococcus_koreensis_NBRC_106072__.RAST.CDS.1535 or Tetragenococcus_koreensis_NBRC_106072__.RAST.CDS.1536 or Tetragenococcus_koreensis_NBRC_106072__.RAST.CDS.2434

2. Pyrimidine-Nucleoside Phosphorylase (Uracil) (PYNP2r), EC 2.4.2.2, 2.4.2.3
   phosphate + Uridine <=> alpha-D-Ribose 1-phosphate + uracil  (cytosol)
   Genes: Tetragenococcus_koreensis_NBRC_106072__.RAST.CDS.1190

3. pyrimidine-nucleoside phosphorylase (cytosine) (PYNP1), EC 2.4.2.2
   cytosine + alpha-D-Ribose 1-phosphate => Cytidine + phosphate  (cytosol)
   Genes: Tetragenococcus_koreensis_NBRC_106072__.RAST.CDS.1190

4. Cytidine Deaminase (CYTD), EC 3.5.4.5
   Cytidine + H2O + H+ => Ammonium + Uridine  (cytosol)
   Genes: Tetragenococcus_koreensis_NBRC_106072__.RAST.CDS.1188 or Tetragenococcus_koreensis_NBRC_106072__.RAST.CDS.2333

5. DCMP Deaminase (DCMPDA), EC 3.5.4.12
   dCMP + H2O + H+ <=> dUMP + Ammonium  (cytosol)
   Genes: Tetragenococcus_koreensis_NBRC_106072__.RAST.CDS.865

6. Deoxycytidine Deaminase (DCYTD), EC 3.5.4.5
   Deoxycytidine + H2O + H+ => Deoxyuridine + Ammonium  (cytosol)
   Genes: Tetragenococcus_koreensis_NBRC_106072__.RAST.CDS.2333 or Tetragenococcus_koreensis_NBRC_106072__.RAST.CDS.1188

7. DUTP Diphosphatase (DUTPDP), EC 3.6.1.-, 3.6.1.23, 3.6.1.9
   dUTP + H2O => dUMP + H+ + Diphosphate  (cytosol)
   Genes: Tetragenococcus_koreensis_NBRC_106072__.RAST.CDS.259

8. 5-Methylcytosine aminohydrolase (MCSNAH1r), EC 3.5.4.1
   5-Methylcytosine + H2O + H+ => Ammonium + Thymine  (cytosol)
   Genes: Tetragenococcus_koreensis_NBRC_106072__.RAST.CDS.2434 or Tetragenococcus_koreensis_NBRC_106072__.RAST.CDS.1536 or Tetragenococcus_koreensis_NBRC_106072__.RAST.CDS.1535